NAD(+) biosynthesis in Chryseobacterium populi

Class: Cofactor biosynthesis. Proteins placed by automatic annotation (unreviewed entries).

Sub-pathway: iminoaspartate from L-aspartate (oxidase route)
Step 1 of 1: L-aspartate oxidase (EC 1.4.3.16). Genes: PMI13_01593 (J3CKB7)
  L-aspartate + O2 = iminosuccinate + H2O2 [RHEA:25876]

Sub-pathway: nicotinate D-ribonucleotide from nicotinate
Step 1 of 1: nicotinate phosphoribosyltransferase (EC 6.3.4.21). Genes: pncB (PMI13_00142, J2TDA4)
  5-phospho-alpha-D-ribose 1-diphosphate + nicotinate + ATP + H2O = nicotinate beta-D-ribonucleotide + ADP + phosphate + diphosphate [RHEA:36163]

Sub-pathway: deamido-NAD(+) from nicotinate D-ribonucleotide
Step 1 of 1: nicotinate-nucleotide adenylyltransferase (EC 2.7.7.18). Genes: nadD (PMI13_00067, J2TD44)
  nicotinate beta-D-ribonucleotide + ATP + H(+) = deamido-NAD(+) + diphosphate [RHEA:22860]

Sub-pathway: NAD(+) from deamido-NAD(+) (ammonia route)
Step 1 of 1: NAD(+) synthase (EC 6.3.1.5). Genes: PMI13_01545 (J2KKK6)
  deamido-NAD(+) + NH4(+) + ATP = AMP + diphosphate + NAD(+) + H(+) [RHEA:21188]

Sub-pathway: quinolinate from iminoaspartate
Step 1 of 1: quinolinate synthase (EC 2.5.1.72). Genes: nadA (PMI13_01330, J2KLF2)
  iminosuccinate + dihydroxyacetone phosphate = quinolinate + phosphate + 2 H2O + H(+) [RHEA:25888]

Not placed at a step:
Other members. Genes: PMI13_01594 (J2T5D9)
